Organism: Plesiomonas shigelloides 302-73. Proteins placed by automatic annotation (unreviewed entries).

Sub-pathway: 2-amino-4-hydroxy-6-hydroxymethyl-7,8-dihydropteridine diphosphate from 7,8-dihydroneopterin triphosphate
Step 3 of 4: dihydroneopterin aldolase (EC 4.1.2.25); 7,8-dihydroneopterin epimerase (EC 5.1.99.8). Genes: PLESHI_04625 (R8ATJ7)
  7,8-dihydroneopterin = 6-hydroxymethyl-7,8-dihydropterin + glycolaldehyde [RHEA:10540]
  7,8-dihydroneopterin = 7,8-dihydromonapterin [RHEA:45328]

Sub-pathway: 7,8-dihydrofolate from 2-amino-4-hydroxy-6-hydroxymethyl-7,8-dihydropteridine diphosphate and 4-aminobenzoate
Step 1 of 2: dihydropteroate synthase (EC 2.5.1.15). Genes: PLESHI_15038 (R8AML7)
  (7,8-dihydropterin-6-yl)methyl diphosphate + 4-aminobenzoate = 7,8-dihydropteroate + diphosphate [RHEA:19949]
Step 2 of 2: tetrahydrofolate synthase (EC 6.3.2.17); dihydrofolate synthase (EC 6.3.2.12). Genes: PLESHI_02402 (R8AVH5)
  (6S)-5,6,7,8-tetrahydrofolyl-(gamma-L-Glu)(n) + L-glutamate + ATP = (6S)-5,6,7,8-tetrahydrofolyl-(gamma-L-Glu)(n+1) + ADP + phosphate + H(+) [RHEA:10580]
  7,8-dihydropteroate + L-glutamate + ATP = 7,8-dihydrofolate + ADP + phosphate + H(+) [RHEA:23584]
  10-formyltetrahydrofolyl-(gamma-L-Glu)(n) + L-glutamate + ATP = 10-formyltetrahydrofolyl-(gamma-L-Glu)(n+1) + ADP + phosphate + H(+) [RHEA:51904]
  (6R)-5,10-methylenetetrahydrofolyl-(gamma-L-Glu)(n) + L-glutamate + ATP = (6R)-5,10-methylenetetrahydrofolyl-(gamma-L-Glu)(n+1) + ADP + phosphate + H(+) [RHEA:51912]

Sub-pathway: 5,6,7,8-tetrahydrofolate from 7,8-dihydrofolate
Step 1 of 1: dihydrofolate reductase (EC 1.5.1.3). Genes: folA (PLESHI_15619, R8AM58)
  (6S)-5,6,7,8-tetrahydrofolate + NADP(+) = 7,8-dihydrofolate + NADPH + H(+) [RHEA:15009]

Not placed at a step:
Other members. Genes: PLESHI_04717 (R8ATH0), PLESHI_04620 (R8ATL6)

Pathway: tetrahydrofolate biosynthesis (cofactor biosynthesis) in Plesiomonas shigelloides 302-73.
